Organism: Zestomonas carbonaria. Proteins placed by automatic annotation (unreviewed entries).

Sub-pathway: L-homoserine from L-aspartate
Step 1 of 3: aspartate kinase (EC 2.7.2.4). Genes: lysC (PSEWESI4_02878, A0A7U7EPB1)
  L-aspartate + ATP = 4-phospho-L-aspartate + ADP [RHEA:23776]
Step 2 of 3: aspartate-semialdehyde dehydrogenase (EC 1.2.1.11). Genes: asd (PSEWESI4_04054, A0A7U7ERC6)
  L-aspartate 4-semialdehyde + phosphate + NADP(+) = 4-phospho-L-aspartate + NADPH + H(+) [RHEA:24284]
Step 3 of 3: homoserine dehydrogenase (EC 1.1.1.3). Genes: hom (PSEWESI4_02394, A0A7U7EQ47)
  L-homoserine + NAD(+) = L-aspartate 4-semialdehyde + NADH + H(+) [RHEA:15757]

Sub-pathway: O-succinyl-L-homoserine from L-homoserine
Step 1 of 1: homoserine O-succinyltransferase (EC 2.3.1.46). Genes: metXS (PSEWESI4_00279, A0A7U7EJA6)
  L-homoserine + succinyl-CoA = O-succinyl-L-homoserine + CoA [RHEA:22008]

Sub-pathway: L-homocysteine from O-succinyl-L-homoserine
Step 1 of 1. Genes: metZ (PSEWESI4_04064, A0A7U7ERZ4)
  O-succinyl-L-homoserine + hydrogen sulfide = L-homocysteine + succinate [RHEA:27826]

Sub-pathway: L-methionine from L-homocysteine (MetE route)
Step 1 of 1: 5-methyltetrahydropteroyltriglutamate--homocysteine S-methyltransferase (EC 2.1.1.14). Genes: metE (PSEWESI4_03453, A0A7U7EQ61)
  5-methyltetrahydropteroyltri-L-glutamate + L-homocysteine = tetrahydropteroyltri-L-glutamate + L-methionine [RHEA:21196]

Sub-pathway: L-methionine from L-homocysteine (MetH route)
Step 1 of 1: methionine synthase (EC 2.1.1.13). Genes: metH (PSEWESI4_04701, A0A7U7ESI8)
  (6S)-5-methyl-5,6,7,8-tetrahydrofolate + L-homocysteine = (6S)-5,6,7,8-tetrahydrofolate + L-methionine [RHEA:11172]

Pathway: L-methionine biosynthesis via de novo pathway (amino-acid biosynthesis) in Zestomonas carbonaria.
